MapMan bin: Cell cycle organisation > mitosis and meiosis > meiotic recombination > meiotic double strand break processing > MRE11-RAD50-NBS1 (MRN) complex > component MRE11
Species: Anthoceros agrestis
Database: MapMan bin assignment (PLAZA 5.0)
Identifier: 13.3.5.3.1.1
Parent bin: Cell cycle organisation > mitosis and meiosis > meiotic recombination > meiotic double strand break processing > MRE11-RAD50-NBS1 (MRN) complex

Genes assigned to this bin (1):
- AagrBONN_evm.TU.Sc2ySwM_117.2240
